CUX1: predicted functional interactions
Reactome functional interaction network. Organism: Homo sapiens.

- CUX1 has a predicted functional interaction (classifier score) with BMI1 (0.92), CIC (0.93), CUX2 (0.93), FEV (0.93), FOXD3 (0.91), FOXE1 (0.91), FOXJ2 (0.91), FOXK2 (0.91), IRF2 (0.91), JUN (0.89), NFIC (0.91), NFIX (0.91), PAX6 (0.93), SATB2 (0.89), SOX2 (0.91), SOX5 (0.91), SOX6 (0.91), SP7 (0.91), TFAM (0.89), TLE4 (0.89).